Citrate cycle (TCA cycle) - Pseudemcibacter aquimaris
KEGG pathway paqi00020
Organism: Pseudemcibacter aquimaris (Prokaryotes > Bacteria > Alphaproteobacteria > Pseudemcibacter)
Genes are placed on KEGG's reference pathway by orthology. The organism may not use every step.
Class: Metabolism > Carbohydrate metabolism

[Citrate cycle (TCA cycle, Krebs cycle) (module M00009, complete in this genome)]
1. Acetyl-CoA + Oxaloacetate <=> Citrate. Citrate + CoA <=> Acetyl-CoA + H2O + Oxaloacetate (R00351, EC 2.3.3.1). Catalysed by citrate synthase: KW060_05510.
2. Citrate <=> Isocitrate. Citrate <=> cis-Aconitate + H2O (R01325, EC 4.2.1.3). Catalysed by aconitate hydratase: acnA (KW060_00220). Then: Isocitrate <=> cis-Aconitate + H2O (R01900, EC 4.2.1.3). Catalysed by aconitate hydratase: acnA. Alternatively: Citrate <=> Isocitrate (R01324, EC 4.2.1.3). Catalysed by aconitate hydratase: acnA.
3. Isocitrate => 2-Oxoglutarate. Isocitrate + NADP+ <=> Oxalosuccinate + NADPH + H+ (R01899, EC 1.1.1.42). Catalysed by isocitrate dehydrogenase: KW060_05195. Then: Oxalosuccinate <=> 2-Oxoglutarate + CO2 (R00268, EC 1.1.1.42). Catalysed by isocitrate dehydrogenase: KW060_05195. Alternatively: Isocitrate + NADP+ <=> 2-Oxoglutarate + CO2 + NADPH + H+ (R00267, EC 1.1.1.42). Catalysed by isocitrate dehydrogenase: KW060_05195.
4. 2-Oxoglutarate + Enzyme N6-(lipoyl)lysine => [Dihydrolipoyllysine-residue succinyltransferase] S-succinyldihydrolipoyllysine. 2-Oxoglutarate + Thiamin diphosphate <=> 3-Carboxy-1-hydroxypropyl-ThPP + CO2 (R00621, EC 1.2.4.2). Catalysed by 2-oxoglutarate dehydrogenase E1 component: KW060_14670. Then: 3-Carboxy-1-hydroxypropyl-ThPP + Enzyme N6-(lipoyl)lysine <=> [Dihydrolipoyllysine-residue succinyltransferase] S-succinyldihydrolipoyllysine + Thiamin diphosphate (R03316, EC 1.2.4.2). Catalysed by 2-oxoglutarate dehydrogenase E1 component: KW060_14670. Alternatively: 2-Oxoglutarate + Enzyme N6-(lipoyl)lysine <=> [Dihydrolipoyllysine-residue succinyltransferase] S-succinyldihydrolipoyllysine + CO2 (R01700, EC 1.2.4.2). Catalysed by 2-oxoglutarate dehydrogenase E1 component: KW060_14670.
5. [Dihydrolipoyllysine-residue succinyltransferase] S-succinyldihydrolipoyllysine <=> Succinyl-CoA + Enzyme N6-(dihydrolipoyl)lysine. Succinyl-CoA + Enzyme N6-(dihydrolipoyl)lysine <=> CoA + [Dihydrolipoyllysine-residue succinyltransferase] S-succinyldihydrolipoyllysine (R02570, EC 2.3.1.61). Catalysed by 2-oxoglutarate dehydrogenase E2 component (dihydrolipoamide succinyltransferase): odhB (KW060_14665).
6. Enzyme N6-(dihydrolipoyl)lysine <=> Enzyme N6-(lipoyl)lysine. Enzyme N6-(dihydrolipoyl)lysine + NAD+ <=> Enzyme N6-(lipoyl)lysine + NADH + H+ (R07618, EC 1.8.1.4). Catalysed by dihydrolipoyl dehydrogenase: KW060_04760, lpdA (KW060_06675), lpdA (KW060_14660).
* Alternative to steps 4-5: 2-Oxoglutarate <=> Succinyl-CoA. 2 Reduced ferredoxin + Succinyl-CoA + CO2 + 2 H+ <=> 2 Oxidized ferredoxin + 2-Oxoglutarate + CoA (R01197, EC 1.2.7.11, 1.2.7.3). Catalysed by 2-oxoglutarate/2-oxoacid ferredoxin oxidoreductase subunit alpha: KW060_09400; 2-oxoglutarate/2-oxoacid ferredoxin oxidoreductase subunit beta: KW060_09395.
7. Succinyl-CoA <=> Succinate. ATP + Succinate + CoA <=> ADP + Orthophosphate + Succinyl-CoA (R00405, EC 6.2.1.5). Catalysed by succinyl-CoA synthetase alpha subunit: sucD (KW060_14675); succinyl-CoA synthetase beta subunit: sucC (KW060_14680).
8. Succinate <=> Fumarate. Quinone + Succinate <=> Hydroquinone + Fumarate (R02164, EC 1.3.5.1). Catalysed by succinate dehydrogenase flavoprotein subunit: sdhA (KW060_00375); succinate dehydrogenase iron-sulfur subunit: KW060_00370; succinate dehydrogenase cytochrome b subunit: sdhC (KW060_00385); succinate dehydrogenase membrane anchor subunit: sdhD (KW060_00380).
9. Fumarate <=> (S)-Malate. (S)-Malate <=> Fumarate + H2O (R01082, EC 4.2.1.2). Catalysed by fumarate hydratase, class I: KW060_13055.
10. (S)-Malate <=> Oxaloacetate. (S)-Malate + NAD+ <=> Oxaloacetate + NADH + H+ (R00342, EC 1.1.1.37). Catalysed by malate dehydrogenase: mdh (KW060_14685).

[Pyruvate oxidation, pyruvate => acetyl-CoA (module M00307, complete in this genome)]
1. Pyruvate + Thiamin diphosphate => 2-(alpha-Hydroxyethyl)thiamine diphosphate. Pyruvate + Thiamin diphosphate <=> 2-(alpha-Hydroxyethyl)thiamine diphosphate + CO2 (R00014, EC 1.2.4.1). Catalysed by pyruvate dehydrogenase E1 component subunit alpha: pdhA (KW060_06660); pyruvate dehydrogenase E1 component subunit beta: KW060_06665; pyruvate dehydrogenase E1 component: KW060_14090.
2. 2-(alpha-Hydroxyethyl)thiamine diphosphate + Enzyme N6-(lipoyl)lysine <=> [Dihydrolipoyllysine-residue acetyltransferase] S-acetyldihydrolipoyllysine + Thiamin diphosphate (R03270, EC 1.2.4.1). Catalysed by pyruvate dehydrogenase E1 component subunit alpha: pdhA; pyruvate dehydrogenase E1 component subunit beta: KW060_06665; pyruvate dehydrogenase E1 component: KW060_14090.
3. [Dihydrolipoyllysine-residue acetyltransferase] S-acetyldihydrolipoyllysine <=> Acetyl-CoA + Enzyme N6-(dihydrolipoyl)lysine. Acetyl-CoA + Enzyme N6-(dihydrolipoyl)lysine <=> CoA + [Dihydrolipoyllysine-residue acetyltransferase] S-acetyldihydrolipoyllysine (R02569, EC 2.3.1.12). Catalysed by pyruvate dehydrogenase E2 component (dihydrolipoyllysine-residue acetyltransferase): KW060_06670.
* Alternative to steps 1-3: Pyruvate => Acetyl-CoA. Pyruvate + CoA + NAD+ <=> Acetyl-CoA + CO2 + NADH + H+ (R00209, EC 1.2.1.104). Catalysed by pyruvate dehydrogenase E1 component subunit alpha: pdhA; pyruvate dehydrogenase E1 component subunit beta: KW060_06665; pyruvate dehydrogenase E1 component: KW060_14090; dihydrolipoyl dehydrogenase: KW060_04760, lpdA; pyruvate dehydrogenase E2 component (dihydrolipoyllysine-residue acetyltransferase): KW060_06670. Alternatively: 2 Reduced ferredoxin + Acetyl-CoA + CO2 + 2 H+ <=> 2 Oxidized ferredoxin + Pyruvate + CoA (R01196, EC 1.2.7.11). Catalysed by 2-oxoglutarate/2-oxoacid ferredoxin oxidoreductase subunit alpha: KW060_09400; 2-oxoglutarate/2-oxoacid ferredoxin oxidoreductase subunit beta: KW060_09395.
4. Enzyme N6-(dihydrolipoyl)lysine <=> Enzyme N6-(lipoyl)lysine. Reaction R07618 (KW060_04760, lpdA), as in step 6 of module M00009.

[Further reactions]
* Oxaloacetate => Phosphoenolpyruvate. ATP + Oxaloacetate <=> ADP + Phosphoenolpyruvate + CO2 (R00341, EC 4.1.1.49). Catalysed by phosphoenolpyruvate carboxykinase (ATP): KW060_10405.
* Pyruvate => Oxaloacetate. ATP + Pyruvate + HCO3- <=> ADP + Orthophosphate + Oxaloacetate (R00344, EC 6.4.1.1). Catalysed by pyruvate carboxylase: pyc (KW060_07580).

[Modules complete in this genome]
* Citrate cycle, first carbon oxidation, oxaloacetate => 2-oxoglutarate (M00010)
* Citrate cycle, second carbon oxidation, 2-oxoglutarate => oxaloacetate (M00011)
* Gluconeogenesis, oxaloacetate => fructose-6P (M00003)
* Citrate cycle (TCA cycle, Krebs cycle) (M00009)
* Pyruvate oxidation, pyruvate => acetyl-CoA (M00307)
